Tryptophan metabolism in Butyrivibrio crossotus DSM 2876
Subsystem of AGORA2 Butyrivibrio crossotus DSM 2876, a genome-scale metabolic model of Butyrivibrio crossotus DSM 2876, version 2.01. It holds 10 reactions and 13 genes.

1. Acetyl Coenzyme A C-Acetyltransferase, EC 2.3.1.9
   2 Acetyl-CoA <-> Acetoacetyl-CoA + Coenzyme A  (cytosol)
   Genes: 511680.4.peg.198 or 511680.4.peg.198

2. anthranilate synthase, EC 4.1.3.27
   chorismate + L-glutamine -> anthranilate + L-glutamate + proton + Pyruvate  (cytosol)
   Genes: 511680.4.2382_2.peg or 511680.4.2383_1.peg

3. anthranilate phosphoribosyltransferase, EC 2.4.2.18
   anthranilate + 5-Phospho-alpha-D-ribose 1-diphosphate -> Diphosphate + N-(5-Phospho-D-ribosyl)anthranilate  (cytosol)
   Genes: 511680.4.2381_5.peg

4. phosphoribosylanthranilate isomerase, EC 5.3.1.24
   N-(5-Phospho-D-ribosyl)anthranilate <-> 1-(2-Carboxyphenylamino)-1-deoxy-D-ribulose 5-phosphate  (cytosol)
   Genes: 511680.4.2379_6.peg

5. indole-3-glycerol-phosphate synthase, EC 4.1.1.48
   1-(2-Carboxyphenylamino)-1-deoxy-D-ribulose 5-phosphate + proton -> C-(3-Indolyl)-glycerol 3-phosphate + Carbon dioxide + Water  (cytosol)
   Genes: 511680.4.2380_9.peg

6. tryptophan synthase (indoleglycerol phosphate), EC 4.2.1.20
   C-(3-Indolyl)-glycerol 3-phosphate + L-serine -> Glyceraldehyde 3-phosphate + Water + L-tryptophan  (cytosol)
   Genes: 511680.4.2377_10.peg or 511680.4.2378_11.peg

7. tryptophan transaminase, EC 2.6.1.27
   2-Oxoglutarate + L-tryptophan <-> L-glutamate + Indolepyruvate  (cytosol)
   Genes: 511680.4.peg.2225

8. tryptophan synthase (indoleglycerol phosphate), EC 4.1.2.8, 4.2.1.20
   C-(3-Indolyl)-glycerol 3-phosphate -> Glyceraldehyde 3-phosphate + Indole  (cytosol)
   Genes: 511680.4.peg.2377 and 511680.4.peg.2378

9. tryptophan synthase (indole), EC 4.2.1.122, 4.2.1.20
   Indole + L-serine -> Water + L-tryptophan  (cytosol)
   Genes: 511680.4.peg.2377 and 511680.4.peg.2378

10. anthranilate synthase 2, EC 4.1.3.27
   chorismate + Ammonium -> anthranilate + Water + proton + Pyruvate  (cytosol)
   Genes: 511680.4.peg.2382 and 511680.4.peg.2383